Organism: Arabidopsis thaliana
Source: MapMan bin assignment (Mercator4 X4, Ensembl Plants 39)

Genes assigned to this bin (2):
- CCR2
- CCR1

MapMan bin: Cell wall > lignin > monolignol synthesis > cinnamoyl-CoA reductase (CCR)
Identifier: 21.6.1.5
Parent bin: Cell wall > lignin > monolignol synthesis
